Methionine Metabolism in Polaribacter vadi LPB0003
Subsystem of EMBL GEMs Polaribacter vadi LPB0003, a genome-scale metabolic model of Polaribacter vadi LPB0003. It holds 19 reactions and 14 genes.
The model file names no subsystems; reactions are grouped by the subsystem or pathway that their identifiers have in BiGG, VMH, KEGG or MetaCyc, so a group may be only a fragment of its pathway.

reaction | equation | compartment | EC | gene rule | PMID
Homoserine O trans acetylase | Acetyl-CoA + L-Homoserine <-> CoA + O Acetyl L homoserine | cytosol | 2.3.1.31 | WP_065320502.1 | -
O acetylhomoserine  thiol  lyase | Hydrogen sulfide + O Acetyl L homoserine -> Acetate + H+ + L-Homocysteine | cytosol | 2.5.1.49 | WP_065320008.1 or WP_065320502.1 | -
Adenosylhomocysteinase | S-Adenosyl-L-homocysteine + H2O <-> Adenosine + L-Homocysteine | cytosol | 3.3.1.1 | WP_065317845.1 | -
Cystathionine beta synthase | L-Homocysteine + L-Serine -> L-Cystathionine + H2O | cytosol | 4.2.1.22 | WP_065318212.1 or WP_065319089.1 | -
Cystathionine g lyase | L-Cystathionine + H2O -> 2-Oxobutanoate + L-Cysteine + Ammonium | cytosol | 4.4.1.1 | WP_065320008.1 | -
Metb1 | L-Cysteine + O Acetyl L homoserine -> Acetate + L-Cystathionine + H+ | cytosol | 2.5.1.48 | WP_065320008.1 | -
O-succinylhomoserine lyase (L-cysteine) | L-Cysteine + O-Succinyl-L-homoserine -> L-Cystathionine + H+ + Succinate | cytosol | 2.5.1.48 | WP_065320008.1 or WP_065320502.1 or (WP_065320008.1 and WP_065320500.1) | -
Methionine synthase | 5-Methyltetrahydrofolate + L-Homocysteine -> H+ + L-Methionine + 5,6,7,8-Tetrahydrofolate | cytosol | 2.1.1.13 | WP_065320485.1 | -
Methionine adenosyltransferase | ATP + H2O + L-Methionine -> S-Adenosyl-L-methionine + Phosphate + Diphosphate | cytosol | 2.5.1.6 | WP_065320503.1 | -
Cytosine 5 methyltransferase | S-Adenosyl-L-methionine + Cytosine <-> S-Adenosyl-L-homocysteine + H+ + 5-Methylcytosine | cytosol | 2.1.1.37 | - | -
Methionine g lyase | H2O + L-Methionine -> 2-Oxobutanoate + Ammonium + Methanethiol | cytosol | 4.4.1.11 | WP_065320500.1 | -
Methionine oxidation (spontaneous) | Hydrogen peroxide + L-Methionine -> H2O + L-Methionine Sulfoxide | cytosol | - | none (spontaneous) | -
L-methionine-S-oxide reductase | L-Methionine Sulfoxide + Reduced thioredoxin -> H2O + L-Methionine + Oxidized thioredoxin | cytosol | 1.8.4.14 | WP_065317689.1 or WP_065318377.1 or (WP_065317689.1 and WP_065319479.1) or (WP_065317689.1 and WP_065319931.1) or (WP_065317689.1 and WP_065320483.1) | -
Methionine oxidation 2 (spontaneous) | Hydrogen peroxide + L-Methionine -> H2O + L-methionine-R-sulfoxide | cytosol | - | none (spontaneous) | -
L-methionine-R-sulfoxide reductase | L-methionine-R-sulfoxide + Reduced thioredoxin -> H2O + L-Methionine + Oxidized thioredoxin | cytosol | 1.8.4.14 | WP_065318377.1 or (WP_065317690.1 and WP_065319479.1) or (WP_065317690.1 and WP_065319931.1) or (WP_065317690.1 and WP_065320483.1) | -
METS | 5-Methyltetrahydrofolate + L-Homocysteine -> L-Methionine + 5,6,7,8-Tetrahydrofolate | cytosol | 2.1.1.13 | WP_065320485.1 | -
Homoserine O-succinyltransferase | L-Homoserine + Succinyl-CoA -> CoA + O-Succinyl-L-homoserine | cytosol | 2.3.1.46 | - | -
O-succinylhomoserine lyase (H2S) | Hydrogen sulfide + O-Succinyl-L-homoserine -> H+ + L-Homocysteine + Succinate | cytosol | 2.5.1.48 | WP_065320008.1 or WP_065320502.1 | -
O succinylhomoserine lyase  elimination   reversible | H2O + O-Succinyl-L-homoserine -> 2-Oxobutanoate + H+ + Ammonium + Succinate | cytosol | 4.2.99.9 | WP_065320008.1 or (WP_065320008.1 and WP_065320500.1) | -